XMP biosynthesis via de novo pathway in Pedobacter puniceus

Class: Purine metabolism. Proteins placed by automatic annotation (unreviewed entries).

Sub-pathway: XMP from IMP
Step 1 of 1: IMP dehydrogenase (EC 1.1.1.205). Genes: guaB (GJJ64_14615, A0A7K0FR06)
  IMP + NAD(+) + H2O = XMP + NADH + H(+) [RHEA:11708]
